MapMan bin: Lipid metabolism > lipid A biosynthesis > UDP-3-O-(3-hydroxymyristoyl)glucosamine N-acyltransferase (LpxD)
Species: Calamus simplicifolius
Database: MapMan bin assignment (PLAZA 5.0)
Identifier: 5.6.3
Parent bin: Lipid metabolism > lipid A biosynthesis

Genes assigned to this bin (1):
- CALSI_Maker00035404
